Organism: Cenchrus purpureus
Source: MapMan bin assignment (PLAZA 5.0)

Small subunit (2):
GWHGAORA041846, GWHGAORA022415

Large subunit (2):
GWHGAORA043372 GWHGAORA001333

MapMan bin: RNA biosynthesis > RNA polymerase I-dependent transcription > TFIf basal transcription factor heterodimer
Identifier: 15.2.5
Parent bin: RNA biosynthesis > RNA polymerase I-dependent transcription
Child terms with annotated genes: RNA biosynthesis > RNA polymerase I-dependent transcription > TFIf basal transcription factor heterodimer > small subunit (2); RNA biosynthesis > RNA polymerase I-dependent transcription > TFIf basal transcription factor heterodimer > large subunit (2)
